Pathway: Nicotinate and nicotinamide metabolism - Bidens hawaiensis
KEGG pathway bhw00760
Organism: Bidens hawaiensis (Eukaryotes > Plants > Eudicots > Daisy family)
Projected from a reference pathway through KEGG orthologs, so not all of it need apply to this organism.
Only part of this genome's gene assignments is listed here.
Class: Metabolism > Metabolism of cofactors and vitamins

Reactions:
  Nicotinate D-ribonucleotide => Nicotinate D-ribonucleoside. Nicotinate D-ribonucleotide + H2O <=> Nicotinate D-ribonucleoside + Orthophosphate (R03346, EC 3.1.3.5). Catalysed by 5'/3'-nucleotidase: 143529202.
  Nicotinate D-ribonucleoside => Nicotinate. Nicotinate D-ribonucleoside + H2O <=> Nicotinate + D-Ribose (R10046, EC 3.2.2.3). Catalysed by uridine nucleosidase: 143622835.
  Deamino-NAD+ => Nicotinate D-ribonucleotide. Deamino-NAD+ + H2O <=> AMP + Nicotinate D-ribonucleotide (R03004, EC 3.6.1.22, 3.6.1.9). Catalysed by ectonucleotide pyrophosphatase/phosphodiesterase family member 1/3: 143578046; ADP-ribose/NAD+ diphosphatase: 143571845.
  NAD+ => Nicotinamide D-ribonucleotide. NAD+ + H2O <=> AMP + Nicotinamide D-ribonucleotide (R00103, EC 3.6.1.22, 3.6.1.9). Catalysed by ectonucleotide pyrophosphatase/phosphodiesterase family member 1/3: 143578046; ADP-ribose/NAD+ diphosphatase: 143571845.
  Nicotinamide D-ribonucleotide => Nicotinamide-beta-riboside. Nicotinamide D-ribonucleotide + H2O <=> Nicotinamide-beta-riboside + Orthophosphate (R02323, EC 3.1.3.5). Catalysed by 5'/3'-nucleotidase: 143529202.
  Nicotinamide-beta-riboside => Nicotinamide. Nicotinamide-beta-riboside + H2O <=> Nicotinamide + D-Ribose (R01273, EC 3.2.2.3). Catalysed by uridine nucleosidase: 143622835.
